Organism: Marinospirillum celere. Proteins placed by automatic annotation (unreviewed entries).

Sub-pathway: L-leucine from 3-methyl-2-oxobutanoate
Step 1 of 4: 2-isopropylmalate synthase (EC 2.3.3.13). Genes: leuA (SAMN05660443_0093, A0A1I1DV83), leuA (SAMN05660443_2080, A0A1I1HX79)
  3-methyl-2-oxobutanoate + acetyl-CoA + H2O = (2S)-2-isopropylmalate + CoA + H(+) [RHEA:21524]
Step 2 of 4: 3-isopropylmalate dehydratase (EC 4.2.1.33). Genes: leuC (SAMN05660443_2678, A0A1I1J8N2), leuD (SAMN05660443_2677, A0A1I1JAE9)
  (2R,3S)-3-isopropylmalate = (2S)-2-isopropylmalate [RHEA:32287]
Step 3 of 4: 3-isopropylmalate dehydrogenase (EC 1.1.1.85). Genes: leuB (SAMN05660443_2676, A0A1I1J905)
  (2R,3S)-3-isopropylmalate + NAD(+) = 4-methyl-2-oxopentanoate + CO2 + NADH [RHEA:32271]
Step 4 of 4: branched-chain-amino-acid transaminase (EC 2.6.1.42). Genes: SAMN05660443_0065 (A0A1I1DSA1)
  L-isoleucine + 2-oxoglutarate = (S)-3-methyl-2-oxopentanoate + L-glutamate [RHEA:24801]
  L-leucine + 2-oxoglutarate = 4-methyl-2-oxopentanoate + L-glutamate [RHEA:18321]
  L-valine + 2-oxoglutarate = 3-methyl-2-oxobutanoate + L-glutamate [RHEA:24813]

Pathway: L-leucine biosynthesis (amino-acid biosynthesis) in Marinospirillum celere.
